Tryptophan metabolism in unclassified Ruminococcaceae (metagenomic species pangenome msp_1438)
Subsystem of Gut microbiome atlas model msp_1438, a genome-scale metabolic model of unclassified Ruminococcaceae (metagenomic species pangenome msp_1438). It holds 4 reactions.
The model file names no subsystems; reactions are grouped by the subsystem or pathway that their identifiers have in BiGG, VMH, KEGG or MetaCyc, so a group may be only a fragment of its pathway.

reaction | equation | compartment | EC | gene rule | PMID
rxn00479: L-Tryptophan:oxygen 2-oxidoreductase(decarboxylating) | O2 + L-Tryptophan → H2O + CO2 + Indole-3-acetamide | cytosol | 1.13.12.3 | - | -
rxn00729: N-Formylanthranilate amidohydrolase | H2O + Formylanthranilate ⇌ Formate + H+ + Anthranilate | cytosol | 3.5.1.9 | - | -
rxn01437: N-Formyl-L-kynurenine amidohydrolase | H2O + N-Formylkynurenine ⇌ Formate + H+ + L-Kynurenine | cytosol | 3.5.1.9 | - | -
rxn03362: Aryl-formylamine amidohydrolase | H2O + 5-Hydroxy-N-formylkynurenine ⇌ Formate + H+ + 5-Hydroxykynurenine | cytosol | 3.5.1.9 | - | -